A KEGG organism pathway
Organism: Candidatus Enterovibrio altilux (Prokaryotes > Bacteria > other Gammaproteobacteria > Enterovibrio)
Genes are placed on KEGG's reference pathway by orthology. The organism may not use every step.

[Genes]
* BTN50_1269: Ribonuclease III [K03685; EC 3.1.26.3]
* BTN50_1084: 3'-to-5' oligoribonuclease (orn) [K13288; EC 3.1.-.-]
* BTN50_0641: RIO1 protein [K07178; EC 2.7.11.1]

The pathway described above: Ribosome biogenesis in eukaryotes - Candidatus Enterovibrio altilux
KEGG pathway elux03008
Class: Genetic Information Processing > Translation
